Thyroid hormone biosynthesis in Chiloscyllium punctatum

Class: Hormone biosynthesis. Proteins placed by automatic annotation (unreviewed entries).

Member: NAD(P)H oxidase (H2O2-forming) (EC 1.6.3.1). Genes: chiPu_0015744 (A0A401T3M0)
  NADPH + O2 + H(+) = H2O2 + NADP(+) [RHEA:11260]
  NADH + O2 + H(+) = H2O2 + NAD(+) [RHEA:11264]
Member: NAD(P)H oxidase (H2O2-forming) (EC 1.6.3.1). Genes: chiPu_0006307 (A0A401SBV9)
  NADH + O2 + H(+) = H2O2 + NAD(+) [RHEA:11264]
  NADPH + O2 + H(+) = H2O2 + NADP(+) [RHEA:11260]
